Organism: Cyanobium gracile PCC 6307, genome GCF_000316515.1 (Cyanobacteriota); 9 of 11 orthologous groups of one pathway present.

- PrsA, Phosphoribosylpyrophosphate synthetase (COG0462; EC 2.7.6.1): CYAGR_RS01185 (WP_015107914.1, 335 aa)
- HisG, ATP phosphoribosyltransferase (COG0040; EC 2.4.2.17): CYAGR_RS16170 (WP_043327500.1, 226 aa)
- HisI2, Phosphoribosyl-ATP pyrophosphohydrolase (COG0140; EC 3.6.1.31): CYAGR_RS15675 (WP_043327446.1, 220 aa)
- HisI1, Phosphoribosyl-AMP cyclohydrolase (COG0139; EC 3.5.4.19): CYAGR_RS15675 (WP_043327446.1, 220 aa)
- HisA, Phosphoribosylformimino-5-aminoimidazole carboxamide ribonucleotide (ProFAR) isomerase (COG0106; EC 5.3.1.16): CYAGR_RS03525 (WP_015108398.1, 253 aa)
- HisF, Imidazole glycerol-phosphate, synthase subunit (COG0107; EC 4.3.2.10): CYAGR_RS06525 (WP_015109003.1, 265 aa)
- HisH, Imidazole glycerol-phosphate synthase, glutamine amidotransferase subunit (COG0118; EC 4.3.2.10): CYAGR_RS15535 (WP_015110796.1, 207 aa)
- HisB2, Imidazole glycerol-phosphate dehydratase (COG0131; EC 4.2.1.19): CYAGR_RS09935 (WP_043326990.1, 213 aa)
- HisD, Histidinol dehydrogenase (COG0141; EC 1.1.1.23): CYAGR_RS14275 (WP_043327343.1, 433 aa)
Not found in this genome: HisB1/GmhB (COG0241), HIS2 (COG1387)

Pathway or system: Histidine biosynthesis.
